Organism: Dioscorea dumetorum
Source: MapMan bin assignment (PLAZA 5.0)

Genes assigned to this bin (3):
- DDU300G0008
- DDU363G0002
- DDU506G0099

MapMan bin: Carbohydrate metabolism > fermentation > acetic acid biosynthesis > aldehyde dehydrogenase (ALDH2B)
Identifier: 3.11.1.3
Parent bin: Carbohydrate metabolism > fermentation > acetic acid biosynthesis
